Coenzyme metabolism > phylloquinone biosynthesis > 1,4-dihydroxy-2-naphtoate-phytyltransferase (MenA/ABC4)
Oryza brachyantha, MapMan bin assignment (PLAZA 5.0)

Identifier: 7.14.7
Parent bin: Coenzyme metabolism > phylloquinone biosynthesis

Genes assigned to this bin (1):
- LOC102718997 (2-carboxy-1,4-naphthoquinone phytyltransferase, chloroplastic)
